ABC transporters - Allosaccharopolyspora coralli
KEGG pathway sace02010
Organism: Allosaccharopolyspora coralli (Prokaryotes > Bacteria > Actinomycetota > Allosaccharopolyspora)
Projected from a reference pathway through KEGG orthologs, so not all of it need apply to this organism.
Class: Environmental Information Processing > Membrane transport

The ATP-binding cassette (ABC) transporters form one of the largest known protein families, and are widespread in bacteria, archaea, and eukaryotes. They couple ATP hydrolysis to active transport of a wide variety of substrates such as ions, sugars, lipids, sterols, peptides, proteins, and drugs. The structure of a prokaryotic ABC transporter usually consists of three components; typically two integral membrane proteins each having six transmembrane segments, two peripheral proteins that bind and hydrolyze ATP, and a periplasmic (or lipoprotein) substrate-binding protein. Many of the genes for the three components form operons as in fact observed in many bacterial and archaeal genomes. On the other hand, in a typical eukaryotic ABC transporter, the membrane spanning protein and the ATP-binding protein are fused, forming a multi-domain protein with the membrane-spanning domain (MSD) and the nucleotide-binding domain (NBD).

[Interactions and regulation (reference wiring, genes placed by orthology)]
  Orthophosphate is linked to the complex of GIY23_21480 [pstB] + pstA + pstC + pstS (relation type not given).
  Lipopolysaccharide is linked to GIY23_00780 [wzm] (relation type not given).
  Hemine is linked to the complex of GIY23_10795 [hrtA] + GIY23_10790 [hrtB] (relation type not given).
  Thiamine is linked to the complex of GIY23_04175 [thiQ] + GIY23_04170 [thiP] + GIY23_04165 [thiB] (relation type not given).
  Molybdate is linked to the complex of GIY23_02445 [modC] + modB + modA (relation type not given).
  L-Glutamate is linked to the complex of GIY23_07875 [gluA] + GIY23_07860 [gluD] + GIY23_07865 [gluC] + GIY23_07870 [gluB] (relation type not given).
  Heme is linked to the complex of ccmA + GIY23_12605 [ccmB] + GIY23_12600 [ccmC] (relation type not given).
  Maltose/Maltodextrin is linked to ugpC (relation type not given).
  Betaine/Choline/L-Proline is linked to the complex of GIY23_14200 [opuA]/GIY23_18535 [opuA]/GIY23_00295 [opuA] + GIY23_14195 [opuBD] group (GIY23_14195 [opuBD], GIY23_14205 [opuBD], GIY23_18525 [opuBD], GIY23_18530 [opuBD], GIY23_00290 [opuBD], GIY23_00300 [opuBD]) + GIY23_14190 [opuC]/GIY23_18520 [opuC]/GIY23_00305 [opuC] (relation type not given).
  Galactose oligosaccharide/Cyclomaltodextrin/Maltodextrin is linked to ugpC (relation type not given).
  Melibiose/Raffinose/Isomaltotriose is linked to ugpC (relation type not given).
  Mannitol/D-Sorbitol is linked to ugpC (relation type not given).
  D-Methionine is linked to the complex of GIY23_03120 [metN] + GIY23_03125 [metI] + GIY23_03130 [metQ] (relation type not given).
  Sucrose/Maltose/alpha,alpha-Trehalose is linked to ugpC (relation type not given).
  Oligopeptide is linked to the complex of GIY23_03600 [oppF] + GIY23_03595 [oppD] + GIY23_03590 [oppC] + GIY23_03585 [oppB] + GIY23_03580 [oppA] (relation type not given).
  alpha,alpha-Trehalose/Maltose is linked to the complex of GIY23_04425 [thuG]/GIY23_11485 [thuG] + GIY23_04420 [thuF]/GIY23_11490 [thuF] + GIY23_11495 [thuE]/GIY23_04415 [thuE] (relation type not given).
  Cellobiose is linked to ugpC (relation type not given).
  alpha-1,5-L-Arabinobiose/alpha-1,5-L-Arabinotriose/alpha-1,5-L-Arabinotetraose is linked to ugpC (relation type not given).
  Chitobiose is linked to ugpC (relation type not given).
  Phospholipid is linked to the complex of GIY23_20355 [mlaF] + GIY23_13210 [mlaE] group (GIY23_13210 [mlaE], GIY23_13215 [mlaE], GIY23_20345 [mlaE], GIY23_20350 [mlaE]) + GIY23_13180 [mlaD] group (GIY23_13180 [mlaD], GIY23_13195 [mlaD], GIY23_13200 [mlaD], GIY23_20315 [mlaD], GIY23_20320 [mlaD], GIY23_20330 [mlaD], GIY23_20335 [mlaD], GIY23_13190 [mlaD], GIY23_13205 [mlaD], GIY23_20325 [mlaD], GIY23_20340 [mlaD]) (relation type not given).
  Manganese is linked to the complex of GIY23_17160 [mntA] + GIY23_17165 [mntB] + GIY23_17155 [mntC] (relation type not given).
  Fe(III)hydroxamate is linked to the complex of GIY23_14350 [fhuD] + GIY23_14345 [fhuB] + GIY23_14355 [fhuC] (relation type not given).
  D-Glucose/D-Mannose is linked to ugpC (relation type not given).
  Adenosine/Inosine/Uridine is linked to the complex of GIY23_19370 [bmpA] + GIY23_19355 [nupC] + GIY23_19365 [nupA] + GIY23_19360 [nupB] (relation type not given).
  AI-2/D-Ribose/D-Xylose is linked to the complex of GIY23_03950 [rbsA]/GIY23_08390 [rbsA] + GIY23_03955 [rbsC]/GIY23_08395 [rbsC] + GIY23_03960 [rbsB]/GIY23_08400 [rbsB] (relation type not given).
  Biotin is linked to the complex of GIY23_05280 [bioN] + GIY23_05285 [bioM] + GIY23_05300 [bioY] (relation type not given).
  Biotin is linked to GIY23_05300 [bioY] (relation type not given).

[Genes]
  modA (GIY23_02435): molybdate ABC transporter substrate-binding protein [K02020]
  modB (GIY23_02440): molybdate ABC transporter permease subunit [K02018]
  GIY23_02445: ATP-binding cassette domain-containing protein [K02017; EC 7.3.2.5]
  GIY23_04165: thiamine ABC transporter substrate-binding protein [K02064]
  GIY23_04170: ABC transporter permease subunit [K02063]
  GIY23_04175: ATP-binding cassette domain-containing protein [K02062; EC 7.6.2.15]
  GIY23_14190: hypothetical protein [K05845]
  GIY23_18520: glycine/betaine ABC transporter substrate-binding protein [K05845]
  GIY23_00305: glycine/betaine ABC transporter substrate-binding protein [K05845]
  GIY23_14195: ABC transporter permease subunit [K05846]
  GIY23_14205: ABC transporter permease subunit [K05846]
  GIY23_18525: ABC transporter permease subunit [K05846]
  GIY23_18530: ABC transporter permease subunit [K05846]
  GIY23_00290: ABC transporter permease subunit [K05846]
  GIY23_00300: ABC transporter permease subunit [K05846]
  GIY23_14200: ATP-binding cassette domain-containing protein [K05847; EC 7.6.2.9]
  GIY23_18535: ATP-binding cassette domain-containing protein [K05847; EC 7.6.2.9]
  GIY23_00295: ATP-binding cassette domain-containing protein [K05847; EC 7.6.2.9]
  ugpC (GIY23_04430): sn-glycerol-3-phosphate ABC transporter ATP-binding protein UgpC [K10112; EC 7.5.2.-]
  ugpC (GIY23_11475): sn-glycerol-3-phosphate ABC transporter ATP-binding protein UgpC [K10112; EC 7.5.2.-]
  ugpC (GIY23_15715): sn-glycerol-3-phosphate ABC transporter ATP-binding protein UgpC [K10112; EC 7.5.2.-]
  GIY23_11495: extracellular solute-binding protein [K10236]
  GIY23_04415: extracellular solute-binding protein [K10236]
  GIY23_04420: ABC transporter permease subunit [K10237]
  GIY23_11490: ABC transporter permease subunit [K10237]
  GIY23_04425: ABC transporter permease subunit [K10238]
  GIY23_11485: ABC transporter permease subunit [K10238]
  GIY23_13180: MCE family protein [K02067]
  GIY23_13195: MCE family protein [K02067]
  GIY23_13200: MCE family protein [K02067]
  GIY23_20315: MCE family protein [K02067]
  GIY23_20320: MCE family protein [K02067]
  GIY23_20330: MCE family protein [K02067]
  GIY23_20335: MCE family protein [K02067]
  GIY23_13190: MCE family protein [K02067]
  GIY23_13205: MCE family protein [K02067]
  GIY23_20325: MCE family protein [K02067]
  GIY23_20340: MCE family protein [K02067]
  GIY23_13210: ABC transporter permease [K02066]
  GIY23_13215: ABC transporter permease [K02066]
  GIY23_20345: ABC transporter permease [K02066]
  GIY23_20350: ABC transporter permease [K02066]
  GIY23_20355: ATP-binding cassette domain-containing protein [K02065]
  GIY23_19370: BMP family ABC transporter substrate-binding protein [K07335]
  GIY23_19360: ABC transporter permease [K23535]
  GIY23_19355: ABC transporter permease [K23536]
  GIY23_19365: ATP-binding cassette domain-containing protein [K23537]
  GIY23_03960: substrate-binding domain-containing protein [K10439]
  GIY23_08400: substrate-binding domain-containing protein [K10439]
  GIY23_03955: ABC transporter permease [K10440]
  GIY23_08395: ABC transporter permease [K10440]
  GIY23_03950: ATP-binding cassette domain-containing protein [K10441; EC 7.5.2.7]
  GIY23_08390: ATP-binding cassette domain-containing protein [K10441; EC 7.5.2.7]
  pstS (GIY23_21495): phosphate ABC transporter substrate-binding protein PstS [K02040]
  pstC (GIY23_21490): phosphate ABC transporter permease subunit PstC [K02037]
  pstA (GIY23_21485): phosphate ABC transporter permease PstA [K02038]
  GIY23_21480: phosphate ABC transporter ATP-binding protein [K02036; EC 7.3.2.1]
  GIY23_07870: transporter substrate-binding domain-containing protein [K10005]
  GIY23_07865: ABC transporter permease subunit [K10006]
  GIY23_07860: ABC transporter permease subunit [K10007]
  GIY23_07875: ATP-binding cassette domain-containing protein [K10008; EC 7.4.2.1]
  GIY23_03130: metal ABC transporter substrate-binding protein [K02073]
  GIY23_03125: ABC transporter permease subunit [K02072]
  GIY23_03120: ATP-binding cassette domain-containing protein [K02071]
  GIY23_03580: ABC transporter substrate-binding protein [K15580]
  GIY23_03585: ABC transporter permease subunit [K15581]
  GIY23_03590: ABC transporter permease subunit [K15582]
  GIY23_03595: ATP-binding cassette domain-containing protein [K15583]
  GIY23_03600: dipeptide ABC transporter ATP-binding protein [K10823]
  GIY23_14350: ABC transporter substrate-binding protein [K23227]
  GIY23_14345: iron chelate uptake ABC transporter family permease subunit [K23228]
  GIY23_14355: ATP-binding cassette domain-containing protein [K10829; EC 7.2.2.16]
  GIY23_17155: metal ABC transporter substrate-binding protein [K11601]
  GIY23_17165: iron chelate uptake ABC transporter family permease subunit [K11602]
  GIY23_17160: ATP-binding cassette domain-containing protein [K11603; EC 7.2.2.5]
  GIY23_05300: BioY family transporter [K03523]
  GIY23_05280: energy-coupling factor transporter transmembrane protein EcfT [K16783]
  GIY23_05285: ATP-binding cassette domain-containing protein [K16784; EC 7.6.2.-]
  GIY23_00780: ABC transporter permease [K09690]
  GIY23_10790: FtsX-like permease family protein [K09813]
  GIY23_10795: ATP-binding cassette domain-containing protein [K09814; EC 7.6.2.-]
  GIY23_12600: cytochrome C biogenesis protein [K02195]
  GIY23_12605: ABC transporter permease [K02194]
  ccmA (GIY23_12610): heme ABC exporter ATP-binding protein CcmA [K02193; EC 7.6.2.5]
  GIY23_04825: FtsX-like permease family protein [K09811]
  ftsE (GIY23_04820): cell division ATP-binding protein FtsE [K09812]
  cydD (GIY23_00590): thiol reductant ABC exporter subunit CydD [K16014]
  GIY23_04215: ATP-binding cassette domain-containing protein [K18230]
  GIY23_10800: ATP-binding cassette domain-containing protein [K18230]
